EMBL GEMs Novosphingobium pentaromativorans US6 1: Fatty Acid Degradation
Organism: Novosphingobium pentaromativorans US6 1
3 reactions and 5 genes.
The model file names no subsystems; reactions are grouped by the subsystem or pathway that their identifiers have in BiGG, VMH, KEGG or MetaCyc, so a group may be only a fragment of its pathway.

- Crotonoyl-CoA + H+ + Nicotinamide adenine dinucleotide - reduced -> Butanoyl-CoA + Nicotinamide adenine dinucleotide in the cytosol. Acyl-CoA dehydrogenase (butanoyl-CoA) (EC 1.3.99.2), encoded by WP_007011330.1 or WP_007011415.1.
- H+ + Trans-Hex-2-enoyl-CoA + Nicotinamide adenine dinucleotide - reduced -> Hexanoyl-CoA (n-C6:0CoA) + Nicotinamide adenine dinucleotide in the cytosol. Acyl-CoA dehydrogenase (hexanoyl-CoA) (EC 1.3.1.44), encoded by WP_007011330.1 or WP_007011415.1.
- ATP + Coenzyme A + Tetradecanoate (n-C14:0) -> AMP + Diphosphate + Tetradecanoyl-CoA (n-C14:0CoA) in the cytosol. Fatty acid  CoA ligase  tetradecanoate, encoded by WP_007012988.1 or WP_007013648.1 or WP_038576119.1.

Genes: WP_007011330.1, WP_007011415.1, WP_007012988.1, WP_007013648.1, WP_038576119.1